Organism: Acetivibrio thermocellus ATCC 27405. Proteins placed by automatic annotation (unreviewed entries).

Sub-pathway: L-asparagine from L-aspartate (ammonia route)
Step 1 of 1: aspartate--ammonia ligase (EC 6.3.1.1). Genes: asnA (Cthe_0069, A3DBI1)
  L-aspartate + NH4(+) + ATP = L-asparagine + AMP + diphosphate + H(+) [RHEA:11372]

Pathway: L-asparagine biosynthesis (amino-acid biosynthesis) in Acetivibrio thermocellus ATCC 27405.
